# Inka2
Organism: Mus musculus (translated from human by orthology)
Identifier: Q80VY2
Protein name: PAK4-inhibitor INKA2

Regulation collected from pathway and interaction resources:
Ar (Androgen receptor) regulates transcription of Inka2 [HTRIdb; PMID 20610535]